Organism: Thiospirochaeta perfilievii. Proteins placed by automatic annotation (unreviewed entries).

Sub-pathway: thiamine phosphate from 4-amino-2-methyl-5-diphosphomethylpyrimidine and 4-methyl-5-(2-phosphoethyl)-thiazole
Step 1 of 1: thiamine phosphate synthase (EC 2.5.1.3). Genes: thiE (EW093_14525, A0A5C1QHD5)
  4-methyl-5-(2-phosphooxyethyl)-thiazole + 4-amino-2-methyl-5-(diphosphooxymethyl)pyrimidine + H(+) = thiamine phosphate + diphosphate [RHEA:22328]
  2-(2-carboxy-4-methylthiazol-5-yl)ethyl phosphate + 4-amino-2-methyl-5-(diphosphooxymethyl)pyrimidine + 2 H(+) = thiamine phosphate + CO2 + diphosphate [RHEA:47848]
  2-[(2R,5Z)-2-carboxy-4-methylthiazol-5(2H)-ylidene]ethyl phosphate + 4-amino-2-methyl-5-(diphosphooxymethyl)pyrimidine + 2 H(+) = thiamine phosphate + CO2 + diphosphate [RHEA:47844]

Not placed at a step:
Member: tRNA uracil 4-sulfurtransferase (EC 2.8.1.4). Genes: thiI (EW093_02560, A0A5C1QA03)
  [ThiI sulfur-carrier protein]-S-sulfanyl-L-cysteine + a uridine in tRNA + 2 reduced [2Fe-2S]-[ferredoxin] + ATP + H(+) = [ThiI sulfur-carrier protein]-L-cysteine + a 4-thiouridine in tRNA + 2 oxidized [2Fe-2S]-[ferredoxin] + AMP + diphosphate [RHEA:24176]
  [ThiS sulfur-carrier protein]-C-terminal Gly-Gly-AMP + S-sulfanyl-L-cysteinyl-[cysteine desulfurase] + AH2 = [ThiS sulfur-carrier protein]-C-terminal-Gly-aminoethanethioate + L-cysteinyl-[cysteine desulfurase] + A + AMP + 2 H(+) [RHEA:43340]
Member: phosphomethylpyrimidine synthase (EC 4.1.99.17). Genes: thiC (EW093_14520, A0A5C1QGW5)
  5-amino-1-(5-phospho-beta-D-ribosyl)imidazole + S-adenosyl-L-methionine = 4-amino-2-methyl-5-(phosphooxymethyl)pyrimidine + CO + 5'-deoxyadenosine + formate + L-methionine + 3 H(+) [RHEA:24840]
Member: thiazole synthase (EC 2.8.1.10). Genes: thiG (EW093_14540, A0A5C1QEP2)
  [ThiS sulfur-carrier protein]-C-terminal-Gly-aminoethanethioate + 2-iminoacetate + 1-deoxy-D-xylulose 5-phosphate = [ThiS sulfur-carrier protein]-C-terminal Gly-Gly + 2-[(2R,5Z)-2-carboxy-4-methylthiazol-5(2H)-ylidene]ethyl phosphate + 2 H2O + H(+) [RHEA:26297]

Pathway: thiamine diphosphate biosynthesis (cofactor biosynthesis) in Thiospirochaeta perfilievii.
